2817478.3 (emmamglass/ProbioticsAndWomensHealth): Glyoxylate and dicarboxylate metabolism
Organism: Bacillus hominis
13 reactions and 38 genes.
The model file names no subsystems; reactions are grouped by the subsystem or pathway that their identifiers have in BiGG, VMH, KEGG or MetaCyc, so a group may be only a fragment of its pathway.
The model names genes by KEGG entries, such as bmyo:BG05_3250. These are probably homologs, not this organism's own genes.

1. Aminomethyltransferase, EC 1.4.4.2, 1.8.1.4, 2.1.2.10
   Glycine + Tetrahydrofolate + NAD <-> 5-10-Methylenetetrahydrofolate + NADH + CO2 + NH3  (cytosol)
   Genes: bmyo:BG05_3250 or bce:BC4225 or bwd:CT694_21345 or bwe:BcerKBAB4_4080 or btm:MC28_3519 or bcg:BCG9842_B0105 or bwd:CT694_22410

2. CAT, EC 1.11.1.21, 1.11.1.6
   2 H2O2 -> 2 H2O + O2  (cytosol)
   Genes: bmyo:BG05_1261 or bww:bwei_2006 or bty:Btoyo_3795 or rsa:RSal33209_0845

3. Oxalate Decarboxylase, EC 4.1.1.2
   Oxalate + H+ -> CO2 + Formate  (cytosol)
   Genes: brk:CWS35_28055 or bti:BTG_15800

4. Nad+ Oxidoreductase, EC 1.17.1.9, 1.2.1.2
   NAD + Formate -> NADH + CO2  (cytosol)
   Genes: bcef:BcrFT9_02726 or bww:bwei_3325 or bmyo:BG05_5335

5. Phosphoglycolate Phosphatase, Glyoxysomal, EC 3.1.3.18
   2-Phosphoglycolate + H2O -> Phosphate + Glycolate  (cytosol)
   Genes: bcr:BCAH187_A2332 or bmyo:BG05_3156 or mmaa:FR932_20190 or ahk:NCTC10172_00405 or btc:CT43_CH0299 or bpb:bpr_I0670

6. (S)-2-Hydroxy-Acid Oxidase, EC 1.1.3.15
   Glycolate + O2 -> Glyoxalate + H2O2  (cytosol)
   Genes: ptl:AOT13_10860 or bww:bwei_3712 or sted:SPTER_14800 or bcef:BcrFT9_01093 or bon:A361_13735

7. Glycolate dehydrogenase (NAD), EC 1.1.1.26, 1.1.1.29, 1.1.99.14
   NAD + Glycolate <-> NADH + Glyoxalate + H+  (cytosol)
   Genes: bcg:BCG9842_B3876

8. Glyoxylate Reductase (Nadp+), EC 1.1.1.26, 1.1.1.79
   NADP + Glycolate <-> NADPH + Glyoxalate + H+  (cytosol)
   Genes: btc:CT43_CH4906

9. ICL, EC 4.1.3.1
   D-threo-Isocitric acid <-> Succinate + Glyoxalate  (cytosol)
   Genes: btf:YBT020_06290

10. (3R)-3-Hydroxybutanoyl-CoA hydro-lyase, EC 4.2.1.55
   (R)-3-Hydroxybutanoyl-CoA <-> H2O + Crotonyl-CoA  (cytosol)
   Genes: gmc:GY4MC1_2150 or btc:CT43_CH3193 or bcoh:BC6307_16805 or bww:bwei_3696

11. (2S)-ethylmalonyl-CoA epimerase, EC 5.1.99.1
   Ethylmalonyl-CoA <-> (2R)-ethylmalonyl-CoA  (cytosol)
   Genes: bwd:CT694_10475 or gfe:Gferi_16885 or bon:A361_15830

12. (R)-3-Hydroxybutanoyl-CoA:NADP+ oxidoreductase, EC 1.1.1.36
   (R)-3-Hydroxybutanoyl-CoA + NADP <-> NADPH + H+ + Acetoacetyl-CoA  (cytosol)
   Genes: bmyo:BG05_4582

13. glycolaldehyde:NAD+ oxidoreductase, EC 1.2.1.21
   Glycolaldehyde + H2O + NAD -> NADH + 2 H+ + Glycolate  (cytosol)

Genes: bmyo:BG05_3250, bce:BC4225, bwd:CT694_21345, bwe:BcerKBAB4_4080, btm:MC28_3519, bcg:BCG9842_B0105, bwd:CT694_22410, ptl:AOT13_10860, bww:bwei_3712, sted:SPTER_14800, bcef:BcrFT9_01093, bon:A361_13735, bmyo:BG05_1261, bww:bwei_2006, bty:Btoyo_3795, rsa:RSal33209_0845, brk:CWS35_28055, bti:BTG_15800, bcr:BCAH187_A2332, bmyo:BG05_3156, mmaa:FR932_20190, ahk:NCTC10172_00405, btc:CT43_CH0299, bpb:bpr_I0670, gmc:GY4MC1_2150, btc:CT43_CH3193, bcoh:BC6307_16805, bww:bwei_3696, bcg:BCG9842_B3876, bcef:BcrFT9_02726, bww:bwei_3325, bmyo:BG05_5335, btc:CT43_CH4906, btf:YBT020_06290, bwd:CT694_10475, gfe:Gferi_16885, bon:A361_15830, bmyo:BG05_4582